Urate degradation in Mesorhizobium tianshanense

Class: Purine metabolism. Proteins placed by automatic annotation (unreviewed entries).

Other members. Genes: IQ26_03237 (A0A562NV29)
